Organism: Caballeronia arvi. Proteins placed by automatic annotation (unreviewed entries).

Sub-pathway: (S)-3-hydroxy-3-methylglutaryl-CoA from (R)-mevalonate
Step 1 of 1: hydroxymethylglutaryl-CoA reductase (EC 1.1.1.88). Genes: AWB74_05228 (A0A158K9I3)
  (R)-mevalonate + 2 NAD(+) + CoA = (3S)-3-hydroxy-3-methylglutaryl-CoA + 2 NADH + 2 H(+) [RHEA:14833]

Pathway: (R)-mevalonate degradation (metabolic intermediate metabolism) in Caballeronia arvi.
